Central Metabolism in Xanthomarina gelatinilytica AK20
Subsystem of EMBL GEMs Xanthomarina gelatinilytica AK20, a genome-scale metabolic model of Xanthomarina gelatinilytica AK20. It holds 3 reactions and 6 genes.
The model file names no subsystems; reactions are grouped by the subsystem or pathway that their identifiers have in BiGG, VMH, KEGG or MetaCyc, so a group may be only a fragment of its pathway.

reaction | equation | compartment | EC | gene rule | PMID
INS2D: Inositol 2-dehydrogenase | Myo-Inositol + NAD+ => H+ + NADH + 2-Inosose | cytosol | 1.1.1.18 | D778_RS11170 [WP_007650712_1] | -
OCOAT1: 3-oxoacid CoA-transferase (Succinyl-CoA: acetoacetate) | Acetoacetate + Succinyl-CoA => Acetoacetyl-CoA + Succinate | cytosol | 2.8.3.5 | D778_RS02540 [WP_007647399_1] or D778_RS02530 [WP_040491410_1] or (D778_RS02540 [WP_007647399_1] and D778_RS02530 [WP_040491410_1]) | -
FRD2rpp: Fumarate reductase / succinate dehydrogenase (irreversible) (periplasmic, membrane potential dissipating) | Menaquinone 8 [cytosol] + Succinate [cytosol] + 2 H+ [periplasm] => Fumarate [cytosol] + 2 H+ [cytosol] + Menaquinol 8 [cytosol] | several | - | D778_RS00990 [WP_007646850_1] and D778_RS00995 [WP_007646852_1] and D778_RS01000 [WP_040491181_1] | -

Genes: D778_RS00990, D778_RS00995, D778_RS01000, D778_RS11170, D778_RS02540, D778_RS02530